# Carotenoid biosynthesis - Streptomyces violaceusniger
KEGG pathway svl00906
Organism: Streptomyces violaceusniger (Prokaryotes > Bacteria > Actinomycetota > Streptomyces)
The steps and any description are KEGG's general ones. This genome's genes are matched to them by orthology.
Class: Metabolism > Metabolism of terpenoids and polyketides

Reactions
* Geranylgeranyl diphosphate => Prephytoene diphosphate. 2 Geranylgeranyl diphosphate <=> Diphosphate + Prephytoene diphosphate (R02065, EC 2.5.1.32). Catalysed by 15-cis-phytoene synthase: Strvi_2864.
* Prephytoene diphosphate => 15-cis-Phytoene. Prephytoene diphosphate <=> Diphosphate + 15-cis-Phytoene (R04218, EC 2.5.1.32). Catalysed by 15-cis-phytoene synthase: Strvi_2864.
* Prephytoene diphosphate => 15-cis-Phytoene. Prephytoene diphosphate <=> all-trans-Phytoene + Diphosphate (R07270, EC 2.5.1.32). Catalysed by 15-cis-phytoene synthase: Strvi_2864.
* Zeaxanthin => Zeaxanthin diglucoside. Zeaxanthin + 2 UDP-glucose <=> Zeaxanthin diglucoside + 2 UDP (R07574, EC 2.4.1.276). Catalysed by zeaxanthin glucosyltransferase: Strvi_6297.
